RNA biosynthesis > DNA-dependent RNA polymerase (Pol) complexes > Pol I-V shared regulatory components
Miscanthus sinensis, MapMan bin assignment (PLAZA 5.0)

Identifier: 15.1.6
Parent bin: RNA biosynthesis > DNA-dependent RNA polymerase (Pol) complexes
Child terms with annotated genes: RNA biosynthesis > DNA-dependent RNA polymerase (Pol) complexes > Pol I-V shared regulatory components > subunit 3 (2); RNA biosynthesis > DNA-dependent RNA polymerase (Pol) complexes > Pol I-V shared regulatory components > subunit 12 (3); RNA biosynthesis > DNA-dependent RNA polymerase (Pol) complexes > Pol I-V shared regulatory components > subunit 4 (5); RNA biosynthesis > DNA-dependent RNA polymerase (Pol) complexes > Pol I-V shared regulatory components > subunit 5 (7); RNA biosynthesis > DNA-dependent RNA polymerase (Pol) complexes > Pol I-V shared regulatory components > subunit 6 (2); RNA biosynthesis > DNA-dependent RNA polymerase (Pol) complexes > Pol I-V shared regulatory components > subunit 7 (5); RNA biosynthesis > DNA-dependent RNA polymerase (Pol) complexes > Pol I-V shared regulatory components > subunit 8 (5); RNA biosynthesis > DNA-dependent RNA polymerase (Pol) complexes > Pol I-V shared regulatory components > subunit 9 (12); RNA biosynthesis > DNA-dependent RNA polymerase (Pol) complexes > Pol I-V shared regulatory components > subunit 10 (4); RNA biosynthesis > DNA-dependent RNA polymerase (Pol) complexes > Pol I-V shared regulatory components > subunit 11 (8)

RNA biosynthesis > DNA-dependent RNA polymerase (Pol) complexes > Pol I-V shared regulatory components > subunit 3 (2):
- Misin03G115100
- Misin04G136200

RNA biosynthesis > DNA-dependent RNA polymerase (Pol) complexes > Pol I-V shared regulatory components > subunit 12 (3):
- Misin04G118200
- MisinT321200
- Misin03G105700

RNA biosynthesis > DNA-dependent RNA polymerase (Pol) complexes > Pol I-V shared regulatory components > subunit 4 (5):
Misin03G329400, Misin07G013700, Misin08G011100, Misin08G266400, MisinT408900

RNA biosynthesis > DNA-dependent RNA polymerase (Pol) complexes > Pol I-V shared regulatory components > subunit 5 (7):
- Misin05G304700
- Misin06G295100
- Misin09G018900
- Misin11G120700
- Misin12G129300
- Misin14G013300
- Misin15G054800

RNA biosynthesis > DNA-dependent RNA polymerase (Pol) complexes > Pol I-V shared regulatory components > subunit 6 (2):
- Misin01G163600
- Misin03G109900

RNA biosynthesis > DNA-dependent RNA polymerase (Pol) complexes > Pol I-V shared regulatory components > subunit 7 (5):
Misin05G060800 Misin16G060000 Misin16G133500 Misin17G065900 Misin17G133900

RNA biosynthesis > DNA-dependent RNA polymerase (Pol) complexes > Pol I-V shared regulatory components > subunit 8 (5):
Misin16G020700 Misin18G248200 Misin01G008000 Misin16G020000 Misin19G242600

RNA biosynthesis > DNA-dependent RNA polymerase (Pol) complexes > Pol I-V shared regulatory components > subunit 9 (12):
Misin03G332500 Misin05G178500 Misin09G210800 Misin10G181400 Misin12G008900 Misin12G023600 Misin14G125800 Misin15G136800 Misin15G200500 Misin16G166500 Misin17G163100 MisinT407600

RNA biosynthesis > DNA-dependent RNA polymerase (Pol) complexes > Pol I-V shared regulatory components > subunit 10 (4):
- Misin14G057900
- Misin15G056700
- Misin15G057100
- MisinT448300

RNA biosynthesis > DNA-dependent RNA polymerase (Pol) complexes > Pol I-V shared regulatory components > subunit 11 (8):
Misin03G037700, Misin04G002500, Misin09G106100, Misin10G081300, Misin11G012300, Misin12G013300, Misin14G063800, Misin15G097100
